FAD biosynthesis in Anoxybacillus suryakundensis

Class: Cofactor biosynthesis. Proteins placed by automatic annotation (unreviewed entries).

Sub-pathway: FAD from FMN
Step 1 of 1: FAD synthase (EC 2.7.7.2); riboflavin kinase (EC 2.7.1.26). Genes: Ga0061060_10774 (A0A0K6GN29)
  FMN + ATP + H(+) = FAD + diphosphate [RHEA:17237]
  riboflavin + ATP = FMN + ADP + H(+) [RHEA:14357]
